Organism: Zea mays
Source: MapMan bin assignment (PLAZA 5.0)

Genes assigned to this bin (2):
- LOC100286182 (uncharacterized LOC100286182)
- LOC103625723 (translocation protein-related)

MapMan bin: Protein translocation > endoplasmic reticulum > co-translational insertion system > accessory component Sec62
Identifier: 23.3.1.4
Parent bin: Protein translocation > endoplasmic reticulum > co-translational insertion system
